Pathway: Glycolysis / Gluconeogenesis - Phycisphaera mikurensis
KEGG pathway phm00010
Organism: Phycisphaera mikurensis (Prokaryotes > Bacteria > Planctomycetota > Phycisphaera)
Genes are placed on KEGG's reference pathway by orthology. The organism may not use every step.
Class: Metabolism > Carbohydrate metabolism

Glycolysis (Embden-Meyerhof pathway), glucose => pyruvate (module M00001, complete in this genome):
(1) alpha-D-Glucose => alpha-D-Glucose 6-phosphate. ATP + alpha-D-Glucose <=> ADP + alpha-D-Glucose 6-phosphate (R01786, EC 2.7.1.2). Catalysed by glucokinase: glk (PSMK_28480).
(2) alpha-D-Glucose 6-phosphate <=> D-Fructose 6-phosphate (R13199, EC 5.3.1.9). Catalysed by glucose-6-phosphate isomerase: pgi (PSMK_27490).
(3) D-Fructose 6-phosphate => D-Fructose 1,6-bisphosphate. ATP + D-Fructose 6-phosphate <=> ADP + D-Fructose 1,6-bisphosphate (R00756, EC 2.7.1.11). Catalysed by ATP-dependent phosphofructokinase / diphosphate-dependent phosphofructokinase: PSMK_31710.
(4) D-Fructose 1,6-bisphosphate <=> Glycerone phosphate + D-Glyceraldehyde 3-phosphate (R01068, EC 4.1.2.13). Catalysed by fructose-bisphosphate aldolase, class II: fbaA (PSMK_29360).
(5) Glycerone phosphate <=> D-Glyceraldehyde 3-phosphate. D-Glyceraldehyde 3-phosphate <=> Glycerone phosphate (R01015, EC 5.3.1.1). Catalysed by triosephosphate isomerase (TIM): tpiA (PSMK_05150).
(6) D-Glyceraldehyde 3-phosphate <=> 3-Phospho-D-glyceroyl phosphate. D-Glyceraldehyde 3-phosphate + Orthophosphate + NAD+ <=> 3-Phospho-D-glyceroyl phosphate + NADH + H+ (R01061, EC 1.2.1.12). Catalysed by glyceraldehyde 3-phosphate dehydrogenase (phosphorylating): gap (PSMK_19230).
(7) 3-Phospho-D-glyceroyl phosphate <=> 3-Phospho-D-glycerate. ATP + 3-Phospho-D-glycerate <=> ADP + 3-Phospho-D-glyceroyl phosphate (R01512, EC 2.7.2.3). Catalysed by phosphoglycerate kinase: pgk (PSMK_12530).
(8) 3-Phospho-D-glycerate <=> 2-Phospho-D-glycerate. 2-Phospho-D-glycerate <=> 3-Phospho-D-glycerate (R01518, EC 5.4.2.12). Catalysed by 2,3-bisphosphoglycerate-independent phosphoglycerate mutase: gpmI (PSMK_15050); 2,3-bisphosphoglycerate-independent phosphoglycerate mutase: PSMK_13610.
(9) 2-Phospho-D-glycerate <=> Phosphoenolpyruvate. 2-Phospho-D-glycerate <=> Phosphoenolpyruvate + H2O (R00658, EC 4.2.1.11). Catalysed by enolase 1/2/3: eno (PSMK_22990).
(10) Phosphoenolpyruvate => Pyruvate. ATP + Pyruvate <=> ADP + Phosphoenolpyruvate (R00200, EC 2.7.1.40). Catalysed by pyruvate kinase: pyk (PSMK_25520).

Gluconeogenesis, oxaloacetate => fructose-6P (module M00003, complete in this genome):
(1) Oxaloacetate => Phosphoenolpyruvate. ATP + Oxaloacetate <=> ADP + Phosphoenolpyruvate + CO2 (R00341, EC 4.1.1.49). Catalysed by phosphoenolpyruvate carboxykinase (ATP): pckA (PSMK_26370).
(2) Phosphoenolpyruvate <=> 2-Phospho-D-glycerate. Reaction R00658 (eno), as in step 9 of module M00001.
(3) 2-Phospho-D-glycerate <=> 3-Phospho-D-glycerate. Reaction R01518 (gpmI, PSMK_13610), as in step 8 of module M00001.
(4) 3-Phospho-D-glycerate <=> 3-Phospho-D-glyceroyl phosphate. Reaction R01512 (pgk), as in step 7 of module M00001.
(5) 3-Phospho-D-glyceroyl phosphate <=> D-Glyceraldehyde 3-phosphate. Reaction R01061 (gap), as in step 6 of module M00001.
(6) D-Glyceraldehyde 3-phosphate <=> Glycerone phosphate. Reaction R01015 (tpiA), as in step 5 of module M00001.
(7) Glycerone phosphate + D-Glyceraldehyde 3-phosphate <=> D-Fructose 1,6-bisphosphate. Reaction R01068 (fbaA), as in step 4 of module M00001.
(8) D-Fructose 1,6-bisphosphate => D-Fructose 6-phosphate. D-Fructose 1,6-bisphosphate + H2O <=> D-Fructose 6-phosphate + Orthophosphate (R00762, EC 3.1.3.11). Catalysed by fructose-1,6-bisphosphatase I: fbp (PSMK_06290).

Pyruvate oxidation, pyruvate => acetyl-CoA (module M00307, complete in this genome):
(1) Pyruvate + Thiamin diphosphate => 2-(alpha-Hydroxyethyl)thiamine diphosphate. Pyruvate + Thiamin diphosphate <=> 2-(alpha-Hydroxyethyl)thiamine diphosphate + CO2 (R00014, EC 1.2.4.1). Catalysed by pyruvate dehydrogenase E1 component subunit alpha: pdhA (PSMK_00290); pyruvate dehydrogenase E1 component subunit beta: pdhB (PSMK_00250).
(2) 2-(alpha-Hydroxyethyl)thiamine diphosphate + Enzyme N6-(lipoyl)lysine <=> [Dihydrolipoyllysine-residue acetyltransferase] S-acetyldihydrolipoyllysine + Thiamin diphosphate (R03270, EC 1.2.4.1). Catalysed by pyruvate dehydrogenase E1 component subunit alpha: pdhA; pyruvate dehydrogenase E1 component subunit beta: pdhB.
(3) [Dihydrolipoyllysine-residue acetyltransferase] S-acetyldihydrolipoyllysine <=> Acetyl-CoA + Enzyme N6-(dihydrolipoyl)lysine. Acetyl-CoA + Enzyme N6-(dihydrolipoyl)lysine <=> CoA + [Dihydrolipoyllysine-residue acetyltransferase] S-acetyldihydrolipoyllysine (R02569, EC 2.3.1.12). Catalysed by pyruvate dehydrogenase E2 component (dihydrolipoyllysine-residue acetyltransferase): pdhC (PSMK_12640).
* Alternative to steps 1-3: Pyruvate => Acetyl-CoA. Pyruvate + CoA + NAD+ <=> Acetyl-CoA + CO2 + NADH + H+ (R00209, EC 1.2.1.104). Catalysed by pyruvate dehydrogenase E1 component subunit alpha: pdhA; pyruvate dehydrogenase E1 component subunit beta: pdhB; dihydrolipoyl dehydrogenase: lpd (PSMK_03020), lpd (PSMK_08090); pyruvate dehydrogenase E2 component (dihydrolipoyllysine-residue acetyltransferase): pdhC. Alternatively: 2 Reduced ferredoxin + Acetyl-CoA + CO2 + 2 H+ <=> 2 Oxidized ferredoxin + Pyruvate + CoA (R01196, EC 1.2.7.11). Catalysed by 2-oxoglutarate/2-oxoacid ferredoxin oxidoreductase subunit alpha: PSMK_18610; 2-oxoglutarate/2-oxoacid ferredoxin oxidoreductase subunit beta: PSMK_18090.
(4) Enzyme N6-(dihydrolipoyl)lysine <=> Enzyme N6-(lipoyl)lysine. Enzyme N6-(dihydrolipoyl)lysine + NAD+ <=> Enzyme N6-(lipoyl)lysine + NADH + H+ (R07618, EC 1.8.1.4). Catalysed by dihydrolipoyl dehydrogenase: lpd.

Further reactions:
* beta-D-Glucose => beta-D-Glucose 6-phosphate. ATP + beta-D-Glucose <=> ADP + beta-D-Glucose 6-phosphate (R01600, EC 2.7.1.2). Catalysed by glucokinase: glk.
* alpha-D-Glucose 6-phosphate <=> beta-D-Glucose 6-phosphate (R02739, EC 5.1.3.15, 5.3.1.9). Catalysed by glucose-6-phosphate 1-epimerase: PSMK_31740; glucose-6-phosphate isomerase: pgi.
* alpha-D-Glucose 6-phosphate <=> beta-D-Fructose 6-phosphate (R02740, EC 5.3.1.9). Catalysed by glucose-6-phosphate isomerase: pgi.
* D-Fructose 6-phosphate <=> D-Fructose 1,6-bisphosphate. Diphosphate + D-Fructose 6-phosphate <=> Orthophosphate + D-Fructose 1,6-bisphosphate (R00764, EC 2.7.1.90). Catalysed by ATP-dependent phosphofructokinase / diphosphate-dependent phosphofructokinase: PSMK_31710.
* Pyruvate <=> Phosphoenolpyruvate. ATP + Pyruvate + Orthophosphate <=> AMP + Phosphoenolpyruvate + Diphosphate (R00206, EC 2.7.9.1). Catalysed by pyruvate, orthophosphate dikinase: ppdK (PSMK_09590).
* Acetate => Acetyl-CoA. ATP + Acetate + CoA <=> AMP + Diphosphate + Acetyl-CoA (R00235, EC 6.2.1.1). Catalysed by acetyl-CoA synthetase: acsA (PSMK_22510).

Modules complete in this genome:
* Glycolysis, core module involving three-carbon compounds (M00002)
* Gluconeogenesis, oxaloacetate => fructose-6P (M00003)
* Glycolysis (Embden-Meyerhof pathway), glucose => pyruvate (M00001)
* Pyruvate oxidation, pyruvate => acetyl-CoA (M00307)
